Organism: Noviluteimonas gilva. Proteins placed by automatic annotation (unreviewed entries).

Sub-pathway: L-homoserine from L-aspartate
Step 2 of 3: aspartate-semialdehyde dehydrogenase (EC 1.2.1.11). Genes: asd (GN331_12675, A0A7C9LJY4)
  L-aspartate 4-semialdehyde + phosphate + NADP(+) = 4-phospho-L-aspartate + NADPH + H(+) [RHEA:24284]
Step 3 of 3: homoserine dehydrogenase (EC 1.1.1.3). Genes: GN331_00545 (A0A7C9HWP9)
  L-homoserine + NAD(+) = L-aspartate 4-semialdehyde + NADH + H(+) [RHEA:15757]
  L-homoserine + NADP(+) = L-aspartate 4-semialdehyde + NADPH + H(+) [RHEA:15761]

Sub-pathway: L-methionine from L-homocysteine (MetH route)
Step 1 of 1: methionine synthase (EC 2.1.1.13). Genes: metH (GN331_12295, A0A7C9LY87)
  (6S)-5-methyl-5,6,7,8-tetrahydrofolate + L-homocysteine = (6S)-5,6,7,8-tetrahydrofolate + L-methionine [RHEA:11172]

Not placed at a step:
Other members. Genes: GN331_15320 (A0A7C9HUU8)

Pathway: L-methionine biosynthesis via de novo pathway (amino-acid biosynthesis) in Noviluteimonas gilva.
